Ether lipid biosynthesis in Seriola dumerili

Class: Glycerolipid metabolism. Proteins placed by automatic annotation (unreviewed entries).

Member: alkylglycerone-phosphate synthase (EC 2.5.1.26). Genes: ENSSDUG00000000434.1 (A0A3B4T3I1)
  a long chain fatty alcohol + a 1-acylglycerone 3-phosphate = a 1-O-alkylglycerone 3-phosphate + a long-chain fatty acid + H(+) [RHEA:36171]
  1-hexadecanoylglycerone 3-phosphate + hexadecan-1-ol = 1-O-hexadecylglycerone 3-phosphate + hexadecanoate + H(+) [RHEA:40659]
  1-hexadecanoylglycerone 3-phosphate + a long-chain fatty acid = a 1-acylglycerone 3-phosphate + hexadecanoate [RHEA:40727]
